Riboflavin biosynthesis in Photorhabdus australis subsp. thailandensis

Class: Cofactor biosynthesis. Proteins placed by automatic annotation (unreviewed entries).

Sub-pathway: 2-hydroxy-3-oxobutyl phosphate from D-ribulose 5-phosphate
Step 1 of 1: 3,4-dihydroxy-2-butanone-4-phosphate synthase (EC 4.1.99.12). Genes: ribB (Ppb6_02361, A0A1C0U2Z2)
  D-ribulose 5-phosphate = (2S)-2-hydroxy-3-oxobutyl phosphate + formate + H(+) [RHEA:18457]

Sub-pathway: 5-amino-6-(D-ribitylamino)uracil from GTP
Step 1 of 4: GTP cyclohydrolase II (EC 3.5.4.25). Genes: ribA_2 (Ppb6_04114, A0A1C0TZJ4), ribA_1 (Ppb6_00770, A0A1C0U840)
  GTP + 4 H2O = 2,5-diamino-6-hydroxy-4-(5-phosphoribosylamino)-pyrimidine + formate + 2 phosphate + 3 H(+) [RHEA:23704]
Step 2 of 4: diaminohydroxyphosphoribosylaminopyrimidine deaminase (EC 3.5.4.26); 5-amino-6-(5-phosphoribosylamino)uracil reductase (EC 1.1.1.193). Genes: ribD (Ppb6_01934, A0A1C0U4R3)
  2,5-diamino-6-hydroxy-4-(5-phosphoribosylamino)-pyrimidine + H2O + H(+) = 5-amino-6-(5-phospho-D-ribosylamino)uracil + NH4(+) [RHEA:21868]
  5-amino-6-(5-phospho-D-ribitylamino)uracil + NADP(+) = 5-amino-6-(5-phospho-D-ribosylamino)uracil + NADPH + H(+) [RHEA:17845]

Sub-pathway: riboflavin from 2-hydroxy-3-oxobutyl phosphate and 5-amino-6-(D-ribitylamino)uracil
Step 1 of 2: 6,7-dimethyl-8-ribityllumazine synthase (EC 2.5.1.78). Genes: ribE (Ppb6_01933, A0A1C0U4M4)
  (2S)-2-hydroxy-3-oxobutyl phosphate + 5-amino-6-(D-ribitylamino)uracil = 6,7-dimethyl-8-(1-D-ribityl)lumazine + phosphate + 2 H2O + H(+) [RHEA:26152]
Step 2 of 2: riboflavin synthase (EC 2.5.1.9). Genes: ribC_2 (Ppb6_03266, A0A1C0U0X5), ribC_1 (Ppb6_01799, A0A1C0U4V1)
  2 6,7-dimethyl-8-(1-D-ribityl)lumazine + H(+) = 5-amino-6-(D-ribitylamino)uracil + riboflavin [RHEA:20772]
